RNA processing > RNA 3'-end processing > mRNA polyadenylation > Cleavage and Polyadenylation Specificity Factor (CPSF) complex > ubiquitin ligase component PQT3/MPE1
Sorghum bicolor, MapMan bin assignment (PLAZA 5.0)

Identifier: 16.3.1.2.8
Parent bin: RNA processing > RNA 3'-end processing > mRNA polyadenylation > Cleavage and Polyadenylation Specificity Factor (CPSF) complex

Genes assigned to this bin (1):
- LOC8059426 (E3 ubiquitin ligase PQT3-like)
